3-deoxy-D-manno-octulosonate biosynthesis in Photorhabdus temperata J3

Class: Carbohydrate biosynthesis. Proteins placed by automatic annotation (unreviewed entries).

Sub-pathway: 3-deoxy-D-manno-octulosonate from D-ribulose 5-phosphate
Step 2 of 3: 3-deoxy-8-phosphooctulonate synthase (EC 2.5.1.55). Genes: O185_12480 (U7QXU8)
  D-arabinose 5-phosphate + phosphoenolpyruvate + H2O = 3-deoxy-alpha-D-manno-2-octulosonate-8-phosphate + phosphate [RHEA:14053]
